CDP-diacylglycerol biosynthesis in Weissella cibaria

Class: Phospholipid metabolism. Proteins placed by automatic annotation (unreviewed entries).

Sub-pathway: CDP-diacylglycerol from sn-glycerol 3-phosphate
Step 3 of 3: phosphatidate cytidylyltransferase (EC 2.7.7.41). Genes: cdsA (QX99_00412, A0A0D1LPA2)
  a 1,2-diacyl-sn-glycero-3-phosphate + CTP + H(+) = a CDP-1,2-diacyl-sn-glycerol + diphosphate [RHEA:16229]
